A KEGG organism pathway
Organism: Streptomyces cyanogenus (Prokaryotes > Bacteria > Actinomycetota > Streptomyces)
Projected from a reference pathway through KEGG orthologs, so not all of it need apply to this organism.

Reactions
  2-Oxo-3-hydroxy-4-phosphobutanoate <=> O-Phospho-4-hydroxy-L-threonine. O-Phospho-4-hydroxy-L-threonine + 2-Oxoglutarate <=> 2-Oxo-3-hydroxy-4-phosphobutanoate + L-Glutamate (R05085, EC 2.6.1.52). Catalysed by phosphoserine aminotransferase: serC (S1361_17895).
  Pyridoxine phosphate => Pyridoxal phosphate. Pyridoxine phosphate + Oxygen <=> Hydrogen peroxide + Pyridoxal phosphate (R00278, EC 1.4.3.5). Catalysed by pyridoxamine 5'-phosphate oxidase: pdxH1 (S1361_17660), pdxH2 (S1361_17825).
  D-Ribose 5-phosphate + D-Glyceraldehyde 3-phosphate + L-Glutamine => Pyridoxal phosphate. D-Ribose 5-phosphate + D-Glyceraldehyde 3-phosphate + L-Glutamine <=> Pyridoxal phosphate + L-Glutamate + 3 H2O + Orthophosphate (R10089, EC 4.3.3.6). Catalysed by pyridoxal 5'-phosphate synthase pdxS subunit: pdxS (S1361_08360); pyridoxal 5'-phosphate synthase pdxT subunit: pdxT (S1361_08355).
  O-Phospho-4-hydroxy-L-threonine => 4-Hydroxy-L-threonine. O-Phospho-4-hydroxy-L-threonine + H2O <=> 4-Hydroxy-L-threonine + Orthophosphate (R05086, EC 4.2.3.1). Catalysed by threonine synthase: thrC1 (S1361_18235), thrC2 (S1361_26425).
  Pyridoxine <=> Pyridoxal. Pyridoxine + NADP+ <=> Pyridoxal + NADPH + H+ (R01708, EC 1.1.1.65). Catalysed by pyridoxine 4-dehydrogenase: ydbC (S1361_03355).
  Pyridoxine <=> Pyridoxal. Pyridoxine + Oxygen <=> Pyridoxal + Hydrogen peroxide (R01711, EC 1.4.3.5). Catalysed by pyridoxamine 5'-phosphate oxidase: pdxH1, pdxH2.
  Pyridoxamine phosphate => Pyridoxal phosphate. Pyridoxamine phosphate + H2O + Oxygen <=> Pyridoxal phosphate + Ammonia + Hydrogen peroxide (R00277, EC 1.4.3.5). Catalysed by pyridoxamine 5'-phosphate oxidase: pdxH1, pdxH2.
  Pyridoxamine <=> Pyridoxal. Pyridoxamine + H2O + Oxygen <=> Pyridoxal + Ammonia + Hydrogen peroxide (R01710, EC 1.4.3.5). Catalysed by pyridoxamine 5'-phosphate oxidase: pdxH1, pdxH2.

The pathway described above: Vitamin B6 metabolism - Streptomyces cyanogenus
KEGG pathway scyg00750
Class: Metabolism > Metabolism of cofactors and vitamins

Modules complete in this genome
  Pyridoxal phosphate biosynthesis, R5P + glyceraldehyde-3P + glutamine => pyridoxal-P (M00916)
